One subsystem of Gut microbiome atlas model msp_0451, a genome-scale metabolic model of unclassified Ruminococcus (metagenomic species pangenome msp_0451): 6 reactions.
The model file names no subsystems; reactions are grouped by the subsystem or pathway that their identifiers have in BiGG, VMH, KEGG or MetaCyc, so a group may be only a fragment of its pathway.

1. rxn07573, EC 1.1.1.-
   NADPH + H+ + 3-Oxostearoyl-CoA => NADP + 3-Hydroxystearoyl-CoA  (cytosol)

2. fatty-acid-CoA thioesterase (octadecanoate), EC 3.1.2.2
   H2O + strcoa => CoA + H+ + ocdca  (cytosol)

3. Oleoyl-CoA hydrolase, EC 3.1.2.2
   H2O + Oleoyl-CoA => CoA + H+ + Oleate  (cytosol)

4. Linoleoyl-CoA hydrolase, EC 3.1.2.2
   H2O + Linoleoyl-CoA => CoA + H+ + Linoleate  (cytosol)

5. rxn11713, EC 3.1.2.2
   H2O + alpha-Linolenoyl-CoA => CoA + H+ + Linolenate  (cytosol)

6. rxn11716, EC 3.1.2.2
   H2O + gamma-Linolenoyl-CoA => CoA + H+ + Gamolenic acid  (cytosol)

Subsystem: Biosynthesis of unsaturated fatty acids